Organism: Sphingobium psychrophilum. Proteins placed by automatic annotation (unreviewed entries).

Member: phosphatidylglycerol--prolipoprotein diacylglyceryl transferase (EC 2.5.1.145). Genes: lgt (HHL08_12410, A0A7X9WW07)
  L-cysteinyl-[prolipoprotein] + a 1,2-diacyl-sn-glycero-3-phospho-(1'-sn-glycerol) = an S-1,2-diacyl-sn-glyceryl-L-cysteinyl-[prolipoprotein] + sn-glycerol 1-phosphate + H(+) [RHEA:56712]

Pathway: lipoprotein biosynthesis (diacylglyceryl transfer) (protein modification) in Sphingobium psychrophilum.
